External stimuli response > salinity > gibberellin-abscisic acid signalling pathways crosstalk
Vaccinium macrocarpon, MapMan bin assignment (PLAZA 5.0)

Identifier: 26.6.2
Parent bin: External stimuli response > salinity
Child terms with annotated genes: External stimuli response > salinity > gibberellin-abscisic acid signalling pathways crosstalk > transcription factor (DELLA) (1); External stimuli response > salinity > gibberellin-abscisic acid signalling pathways crosstalk > ubiquitin protein ligase (XERICO) (1)

External stimuli response > salinity > gibberellin-abscisic acid signalling pathways crosstalk > transcription factor (DELLA) (1):
vmacro00402

External stimuli response > salinity > gibberellin-abscisic acid signalling pathways crosstalk > ubiquitin protein ligase (XERICO) (1):
vmacro09468
